(R)-noradrenaline biosynthesis in Spizaetus tyrannus

Class: Catecholamine biosynthesis. Proteins placed by automatic annotation (unreviewed entries).

Sub-pathway: (R)-noradrenaline from dopamine
Step 1 of 1: dopamine beta-monooxygenase (EC 1.14.17.1). Genes: Dbh (SPITYR_R13656, A0A7L0BHS6)
  dopamine + 2 L-ascorbate + O2 = (R)-noradrenaline + 2 monodehydro-L-ascorbate radical + H2O [RHEA:19117]
